Triacylglycerol biosynthesis in Tropilaelaps mercedesae

Class: Glycerolipid metabolism. Proteins placed by automatic annotation (unreviewed entries).

Member: diacylglycerol O-acyltransferase (EC 2.3.1.20); long-chain-alcohol O-fatty-acyltransferase (EC 2.3.1.75). Genes: BIW11_14374 (A0A1V9WXY2)
  an acyl-CoA + a 1,2-diacyl-sn-glycerol = a triacyl-sn-glycerol + CoA [RHEA:10868]
  a long chain fatty alcohol + a fatty acyl-CoA = a long-chain alcohol wax ester + CoA [RHEA:38443]
